Malonyl-CoA biosynthesis in Lampropedia puyangensis

Class: Lipid metabolism. Proteins placed by automatic annotation (unreviewed entries).

Sub-pathway: malonyl-CoA from acetyl-CoA
Step 1 of 1: biotin carboxylase (EC 6.3.4.14). Genes: accC (E9531_08960, A0A4S8F380)
  N(6)-biotinyl-L-lysyl-[protein] + hydrogencarbonate + ATP = N(6)-carboxybiotinyl-L-lysyl-[protein] + ADP + phosphate + H(+) [RHEA:13501]
Step 1 of 1: acetyl-CoA carboxytransferase (EC 2.1.3.15). Genes: accA (E9531_16155, A0A4S8EQ30), accD (E9531_04705, A0A4S8F8V8)
  N(6)-carboxybiotinyl-L-lysyl-[protein] + acetyl-CoA = N(6)-biotinyl-L-lysyl-[protein] + malonyl-CoA [RHEA:54728]
